Tricarboxylic acid cycle in Methanocaldococcus infernus ME

Class: Carbohydrate metabolism. Proteins placed by automatic annotation (unreviewed entries).

Sub-pathway: succinate from succinyl-CoA (ligase route)
Step 1 of 1: succinate--CoA ligase (ADP-forming) (EC 6.2.1.5); succinate--CoA ligase (GDP-forming) (EC 6.2.1.4). Genes: sucD (Metin_0189, D5VQK7), sucC (Metin_0380, D5VR47)
  succinate + ATP + CoA = succinyl-CoA + ADP + phosphate [RHEA:17661]
  GTP + succinate + CoA = succinyl-CoA + GDP + phosphate [RHEA:22120]
